IMP biosynthesis via de novo pathway in Streptomyces fungicidicus

Class: Purine metabolism. Proteins placed by automatic annotation (unreviewed entries).

Sub-pathway: IMP from 5-formamido-1-(5-phospho-D-ribosyl)imidazole-4-carboxamide
Step 1 of 1: IMP cyclohydrolase (EC 3.5.4.10); phosphoribosylaminoimidazolecarboxamide formyltransferase (EC 2.1.2.3). Genes: purH (CNQ36_21705, A0A494UTE5)
  IMP + H2O = 5-formamido-1-(5-phospho-D-ribosyl)imidazole-4-carboxamide [RHEA:18445]
  (6R)-10-formyltetrahydrofolate + 5-amino-1-(5-phospho-beta-D-ribosyl)imidazole-4-carboxamide = 5-formamido-1-(5-phospho-D-ribosyl)imidazole-4-carboxamide + (6S)-5,6,7,8-tetrahydrofolate [RHEA:22192]

Sub-pathway: N(1)-(5-phospho-D-ribosyl)glycinamide from 5-phospho-alpha-D-ribose 1-diphosphate
Step 1 of 2: amidophosphoribosyltransferase (EC 2.4.2.14). Genes: purF (CNQ36_16505, A0A494V1W5)
  5-phospho-beta-D-ribosylamine + L-glutamate + diphosphate = 5-phospho-alpha-D-ribose 1-diphosphate + L-glutamine + H2O [RHEA:14905]
Step 2 of 2: phosphoribosylamine--glycine ligase (EC 6.3.4.13). Genes: purD (CNQ36_16590, A0A494V1Y2)
  5-phospho-beta-D-ribosylamine + glycine + ATP = N(1)-(5-phospho-beta-D-ribosyl)glycinamide + ADP + phosphate + H(+) [RHEA:17453]

Sub-pathway: N(2)-formyl-N(1)-(5-phospho-D-ribosyl)glycinamide from N(1)-(5-phospho-D-ribosyl)glycinamide (10-formyl THF route)
Step 1 of 1: phosphoribosylglycinamide formyltransferase 1 (EC 2.1.2.2). Genes: purN (CNQ36_21700, A0A494V3Z3)
  N(1)-(5-phospho-beta-D-ribosyl)glycinamide + (6R)-10-formyltetrahydrofolate = N(2)-formyl-N(1)-(5-phospho-beta-D-ribosyl)glycinamide + (6S)-5,6,7,8-tetrahydrofolate + H(+) [RHEA:15053]

Sub-pathway: 5-amino-1-(5-phospho-D-ribosyl)imidazole from N(2)-formyl-N(1)-(5-phospho-D-ribosyl)glycinamide
Step 1 of 2: phosphoribosylformylglycinamidine synthase (EC 6.3.5.3). Genes: purS (CNQ36_16530, A0A494UWQ4), purL (CNQ36_16520, A0A494V1X3)
  N(2)-formyl-N(1)-(5-phospho-beta-D-ribosyl)glycinamide + L-glutamine + ATP + H2O = 2-formamido-N(1)-(5-O-phospho-beta-D-ribosyl)acetamidine + L-glutamate + ADP + phosphate + H(+) [RHEA:17129]
Step 1 of 2: phosphoribosylformylglycinamidine synthase (EC 6.3.5.3); glutaminase (EC 3.5.1.2). Genes: purQ (CNQ36_16525, A0A494UTJ5)
  N(2)-formyl-N(1)-(5-phospho-beta-D-ribosyl)glycinamide + L-glutamine + ATP + H2O = 2-formamido-N(1)-(5-O-phospho-beta-D-ribosyl)acetamidine + L-glutamate + ADP + phosphate + H(+) [RHEA:17129]
  L-glutamine + H2O = L-glutamate + NH4(+) [RHEA:15889]
Step 2 of 2: phosphoribosylformylglycinamidine cyclo-ligase (EC 6.3.3.1). Genes: purM (CNQ36_16500, A0A494UQT2)
  2-formamido-N(1)-(5-O-phospho-beta-D-ribosyl)acetamidine + ATP = 5-amino-1-(5-phospho-beta-D-ribosyl)imidazole + ADP + phosphate + H(+) [RHEA:23032]

Sub-pathway: 5-amino-1-(5-phospho-D-ribosyl)imidazole-4-carboxylate from 5-amino-1-(5-phospho-D-ribosyl)imidazole (N5-CAIR route)
Step 1 of 2: 5-(carboxyamino)imidazole ribonucleotide synthase (EC 6.3.4.18). Genes: purK (CNQ36_13980, A0A494V0R6)
  5-amino-1-(5-phospho-beta-D-ribosyl)imidazole + hydrogencarbonate + ATP = 5-carboxyamino-1-(5-phospho-D-ribosyl)imidazole + ADP + phosphate + 2 H(+) [RHEA:19317]
Step 2 of 2: 5-(carboxyamino)imidazole ribonucleotide mutase (EC 5.4.99.18). Genes: purE (CNQ36_13975, A0A494UPK9)
  5-carboxyamino-1-(5-phospho-D-ribosyl)imidazole + H(+) = 5-amino-1-(5-phospho-D-ribosyl)imidazole-4-carboxylate [RHEA:13193]

Sub-pathway: 5-amino-1-(5-phospho-D-ribosyl)imidazole-4-carboxamide from 5-amino-1-(5-phospho-D-ribosyl)imidazole-4-carboxylate
Step 1 of 2: phosphoribosylaminoimidazolesuccinocarboxamide synthase (EC 6.3.2.6). Genes: purC (CNQ36_16575, A0A494V1X8)
  5-amino-1-(5-phospho-D-ribosyl)imidazole-4-carboxylate + L-aspartate + ATP = (2S)-2-[5-amino-1-(5-phospho-beta-D-ribosyl)imidazole-4-carboxamido]succinate + ADP + phosphate + 2 H(+) [RHEA:22628]
Step 2 of 2: adenylosuccinate lyase (EC 4.3.2.2). Genes: CNQ36_05030 (A0A494UJ00)
  N(6)-(1,2-dicarboxyethyl)-AMP = fumarate + AMP [RHEA:16853]
  (2S)-2-[5-amino-1-(5-phospho-beta-D-ribosyl)imidazole-4-carboxamido]succinate = 5-amino-1-(5-phospho-beta-D-ribosyl)imidazole-4-carboxamide + fumarate [RHEA:23920]

Sub-pathway: formate from 10-formyl-5,6,7,8-tetrahydrofolate
Step 1 of 1: formyltetrahydrofolate deformylase (EC 3.5.1.10). Genes: purU (CNQ36_15130, A0A494V188)
  (6R)-10-formyltetrahydrofolate + H2O = (6S)-5,6,7,8-tetrahydrofolate + formate + H(+) [RHEA:19833]
